Pathway: Pyruvate metabolism - Rosa chinensis (China rose)
KEGG pathway rcn00620
Organism: Rosa chinensis (China rose) (Eukaryotes > Plants > Eudicots > Rose family)
Genes are placed on KEGG's reference pathway by orthology. The organism may not use every step.
Class: Metabolism > Carbohydrate metabolism

C4-dicarboxylic acid cycle, NADP - malic enzyme type (module M00172, complete in this genome)
1. Phosphoenolpyruvate => Oxaloacetate. Orthophosphate + Oxaloacetate <=> H2O + Phosphoenolpyruvate + CO2 (R00345, EC 4.1.1.31). Catalysed by phosphoenolpyruvate carboxylase: 112185773, 112185818, 112199861, 112201512.
2. Oxaloacetate <=> (S)-Malate. (S)-Malate + NADP+ <=> Oxaloacetate + NADPH + H+ (R00343, EC 1.1.1.82). Catalysed by malate dehydrogenase (NADP+): 112174171.
3. (S)-Malate <=> Pyruvate + CO2. (S)-Malate + NADP+ <=> Pyruvate + CO2 + NADPH + H+ (R00216, EC 1.1.1.40). Catalysed by malate dehydrogenase (oxaloacetate-decarboxylating)(NADP+): 112172823, 112187595, 112189881.
4. Pyruvate <=> Phosphoenolpyruvate. ATP + Pyruvate + Orthophosphate <=> AMP + Phosphoenolpyruvate + Diphosphate (R00206, EC 2.7.9.1). Catalysed by pyruvate, orthophosphate dikinase: 112200482.

Pyruvate oxidation, pyruvate => acetyl-CoA (module M00307, complete in this genome)
1. Pyruvate + Thiamin diphosphate => 2-(alpha-Hydroxyethyl)thiamine diphosphate. Pyruvate + Thiamin diphosphate <=> 2-(alpha-Hydroxyethyl)thiamine diphosphate + CO2 (R00014, EC 1.2.4.1). Catalysed by pyruvate dehydrogenase E1 component subunit alpha: 112182161, 112197594; pyruvate dehydrogenase E1 component subunit beta: 112166142, 112199883.
2. 2-(alpha-Hydroxyethyl)thiamine diphosphate + Enzyme N6-(lipoyl)lysine <=> [Dihydrolipoyllysine-residue acetyltransferase] S-acetyldihydrolipoyllysine + Thiamin diphosphate (R03270, EC 1.2.4.1). Catalysed by pyruvate dehydrogenase E1 component subunit alpha: 112182161, 112197594; pyruvate dehydrogenase E1 component subunit beta: 112166142, 112199883.
3. [Dihydrolipoyllysine-residue acetyltransferase] S-acetyldihydrolipoyllysine <=> Acetyl-CoA + Enzyme N6-(dihydrolipoyl)lysine. Acetyl-CoA + Enzyme N6-(dihydrolipoyl)lysine <=> CoA + [Dihydrolipoyllysine-residue acetyltransferase] S-acetyldihydrolipoyllysine (R02569, EC 2.3.1.12). Catalysed by pyruvate dehydrogenase E2 component (dihydrolipoyllysine-residue acetyltransferase): 112174081, 112182239, 112186112, 112197645.
  Alternative to steps 1-3: Pyruvate => Acetyl-CoA. Pyruvate + CoA + NAD+ <=> Acetyl-CoA + CO2 + NADH + H+ (R00209, EC 1.2.1.104). Catalysed by pyruvate dehydrogenase E1 component subunit alpha: 112182161, 112197594; pyruvate dehydrogenase E1 component subunit beta: 112166142, 112199883; dihydrolipoyl dehydrogenase: 112197861, 112200427; pyruvate dehydrogenase E2 component (dihydrolipoyllysine-residue acetyltransferase): 112174081, 112182239, 112186112, 112197645.
4. Enzyme N6-(dihydrolipoyl)lysine <=> Enzyme N6-(lipoyl)lysine. Enzyme N6-(dihydrolipoyl)lysine + NAD+ <=> Enzyme N6-(lipoyl)lysine + NADH + H+ (R07618, EC 1.8.1.4). Catalysed by dihydrolipoyl dehydrogenase: 112197861, 112200427.

Further reactions
  Oxaloacetate <=> (S)-Malate. (S)-Malate + NAD+ <=> Oxaloacetate + NADH + H+ (R00342, EC 1.1.1.37). Catalysed by malate dehydrogenase: 112198066, 112201569; malate dehydrogenase: 112170475, 112177143, 112188803, 112202187.
  Phosphoenolpyruvate => Pyruvate. ATP + Pyruvate <=> ADP + Phosphoenolpyruvate (R00200, EC 2.7.1.40). Catalysed by pyruvate kinase: 112164868, 112164951, 112174039, 112176514, 112182414, 112191786, 112193127, 112197359, 112197442.
  Acetyl phosphate => Acetate. Acetyl phosphate + H2O <=> Acetate + Orthophosphate (R00317, EC 3.6.1.7). Catalysed by acylphosphatase: 112192850.
  Acetate <=> Acetyl adenylate. ATP + Acetate <=> Diphosphate + Acetyl adenylate (R00316, EC 6.2.1.1). Catalysed by acetyl-CoA synthetase: 112186315; acetate/butyrate---CoA ligase: 112197158.
  Acetyl adenylate <=> Acetyl-CoA. Acetyl adenylate + CoA <=> AMP + Acetyl-CoA (R00236, EC 6.2.1.1). Catalysed by acetyl-CoA synthetase: 112186315; acetate/butyrate---CoA ligase: 112197158.
  Acetyl-CoA => Acetoacetyl-CoA. 2 Acetyl-CoA <=> CoA + Acetoacetyl-CoA (R00238, EC 2.3.1.9). Catalysed by acetyl-CoA C-acetyltransferase: 112164587, 112189280.
  Acetyl-CoA => (S)-Malate. (S)-Malate + CoA <=> Acetyl-CoA + H2O + Glyoxylate (R00472, EC 2.3.3.9). Catalysed by malate synthase: 112179612.
  (S)-Malate <=> Pyruvate. (S)-Malate + NAD+ <=> Pyruvate + CO2 + NADH + H+ (R00214, EC 1.1.1.39). Catalysed by malate dehydrogenase (decarboxylating): 112181173, 112195955.
  Acetyl-CoA => Malonyl-CoA. ATP + Acetyl-CoA + HCO3- <=> ADP + Orthophosphate + Malonyl-CoA (R00742, EC 6.4.1.2). Catalysed by acetyl-CoA carboxylase, biotin carboxylase subunit: 112199879; acetyl-CoA carboxylase carboxyl transferase subunit alpha: 112181469, 112192353; acetyl-CoA carboxylase biotin carboxyl carrier protein: 112189992; acetyl-CoA carboxylase / biotin carboxylase 1: 112176553.
  Acetyl-CoA => alpha-Isopropylmalate. alpha-Isopropylmalate + CoA <=> Acetyl-CoA + 3-Methyl-2-oxobutanoic acid + H2O (R01213, EC 2.3.3.13). Catalysed by 2-isopropylmalate synthase: 112187363.
  (R)-Lactate => Pyruvate. (R)-Lactate + 2 Ferricytochrome c <=> Pyruvate + 2 Ferrocytochrome c + 2 H+ (R00197, EC 1.1.2.4). Catalysed by D-lactate dehydrogenase (cytochrome): 112192717.
  Oxaloacetate <=> Phosphoenolpyruvate. ATP + Oxaloacetate <=> ADP + Phosphoenolpyruvate + CO2 (R00341, EC 4.1.1.49). Catalysed by phosphoenolpyruvate carboxykinase (ATP): 112164493, 112175314, 112188193.
  Phosphoenolpyruvate => Pyruvate. Nucleoside triphosphate + Pyruvate <=> NDP + Phosphoenolpyruvate (R02320, EC 2.7.1.40). Catalysed by pyruvate kinase: 112164868, 112164951, 112174039, 112176514, 112182414, 112191786, 112193127, 112197359, 112197442.
  (S)-Malate <=> Fumarate. (S)-Malate <=> Fumarate + H2O (R01082, EC 4.2.1.2). Catalysed by fumarate hydratase, class II: 112173241, 112173242.
  (S)-Lactate <=> Pyruvate. (S)-Lactate + NAD+ <=> Pyruvate + NADH + H+ (R00703, EC 1.1.1.27). Catalysed by L-lactate dehydrogenase: 112175321, 112199053, 112201064.
  Ethanol <=> Acetaldehyde. Ethanol + NADP+ <=> Acetaldehyde + NADPH + H+ (R00746, EC 1.1.1.2). Catalysed by alcohol dehydrogenase (NADP+): 112191370, 112192896, 112192898, 112192899, 112193826, 112193828, 112193829, 112193830, 112193831, 112195899.
  Acetaldehyde <=> Acetate. Acetaldehyde + NAD+ + H2O <=> Acetate + NADH + H+ (R00710, EC 1.2.1.3). Catalysed by aldehyde dehydrogenase (NAD+): 112168869, 112173279, 112178817, 112187009, 112190240, 112197433, 112197938, 112199504; aldehyde dehydrogenase family 7 member A1: 112187805.
  Ethanol <=> Acetaldehyde. Ethanol + NAD+ <=> Acetaldehyde + NADH + H+ (R00754, EC 1.1.1.1). Catalysed by alcohol dehydrogenase: 112176006, 112180413, 112180414; S-(hydroxymethyl)glutathione dehydrogenase / alcohol dehydrogenase: 112172000, 112173136, 112173137, 112174496, 112181511, 112197255; alcohol dehydrogenase class-P: 112173795, 112173796, 112173798, 112173799, 112174501, 112176006, 112180413, 112180414, 112182499.
  (R)-S-Lactoylglutathione => (R)-Lactate. (R)-S-Lactoylglutathione + H2O <=> Glutathione + (R)-Lactate (R01736, EC 3.1.2.6). Catalysed by hydroxyacylglutathione hydrolase: 112167258, 112200847.
  Methylglyoxal => (R)-Lactate. (R)-Lactate <=> Methylglyoxal + H2O (R09796, EC 4.2.1.130). Catalysed by D-lactate dehydratase: 112192111, 112192308.
  (R)-S-Lactoylglutathione <=> Methylglyoxal. (R)-S-Lactoylglutathione <=> Glutathione + Methylglyoxal (R02530, EC 4.4.1.5). Catalysed by lactoylglutathione lyase: 112165547, 112165551, 112167560, 112167636, 112168365, 112170167, 112190264, 112199218.

Compounds on the reference map, across all species
Pyruvate; Acetyl-CoA; Acetate; Oxaloacetate; Succinate; Formate; Thiamin diphosphate; Phosphoenolpyruvate; Malonyl-CoA; Acetaldehyde; Fumarate; (S)-Malate; (S)-Lactate; Acetyl phosphate; (R)-Lactate; Acetoacetyl-CoA; (S)-Lactaldehyde; Ethanol; Methylglyoxal; (R)-Lactaldehyde; (R)-2-Hydroxybutane-1,2,4-tricarboxylate; (R)-2-Ethylmalate; alpha-Isopropylmalate; Acetylenedicarboxylate; (R)-S-Lactoylglutathione; 2-Hydroxyethylenedicarboxylate; 2-(alpha-Hydroxyethyl)thiamine diphosphate; Acetyl adenylate; 2-Propylmalate; Enzyme N6-(lipoyl)lysine; Enzyme N6-(dihydrolipoyl)lysine; [Dihydrolipoyllysine-residue acetyltransferase] S-acetyldihydrolipoyllysine

Modules complete in this genome
  C4-dicarboxylic acid cycle, NADP - malic enzyme type (M00172)
  CAM (Crassulacean acid metabolism), dark (M00168)
  Pyruvate oxidation, pyruvate => acetyl-CoA (M00307)
  CAM (Crassulacean acid metabolism), light (M00169)

Related pathways
  Glycolysis / Gluconeogenesis; Citrate cycle (TCA cycle); Fatty acid biosynthesis; Alanine, aspartate and glutamate metabolism; Glycine, serine and threonine metabolism; Valine, leucine and isoleucine biosynthesis; Lysine biosynthesis; Glyoxylate and dicarboxylate metabolism; Propanoate metabolism; Butanoate metabolism; Nicotinate and nicotinamide metabolism
